# Valine, leucine and isoleucine biosynthesis - Chlorobium chlorochromatii
KEGG pathway cch00290
Organism: Chlorobium chlorochromatii (Prokaryotes > Bacteria > Chlorobiota > Chlorobium)
Derived from the reference map by orthology, which does not show that the pathway is active here.
Class: Metabolism > Amino acid metabolism

[Valine/isoleucine biosynthesis, pyruvate => valine / 2-oxobutanoate => isoleucine (module M00019, complete in this genome)]
1. Pyruvate => (S)-2-Acetolactate. (S)-2-Acetolactate + CO2 <=> 2 Pyruvate (R00226, EC 2.2.1.6). Catalysed by acetolactate synthase I/II/III large subunit: Cag_1905; acetolactate synthase I/III small subunit: Cag_1903.
2. (S)-2-Acetolactate <=> 3-Hydroxy-3-methyl-2-oxobutanoic acid (R05071, EC 1.1.1.86). Catalysed by ketol-acid reductoisomerase: Cag_1902.
3. 3-Hydroxy-3-methyl-2-oxobutanoic acid <=> (R)-2,3-Dihydroxy-3-methylbutanoate. (R)-2,3-Dihydroxy-3-methylbutanoate + NADP+ <=> 3-Hydroxy-3-methyl-2-oxobutanoic acid + NADPH + H+ (R04440, EC 1.1.1.86). Catalysed by ketol-acid reductoisomerase: Cag_1902.
* Alternative to steps 2-3: (S)-2-Acetolactate => (R)-2,3-Dihydroxy-3-methylbutanoate. (R)-2,3-Dihydroxy-3-methylbutanoate + NADP+ <=> (S)-2-Acetolactate + NADPH + H+ (R04439, EC 1.1.1.86). Catalysed by ketol-acid reductoisomerase: Cag_1902.
4. (R)-2,3-Dihydroxy-3-methylbutanoate => 3-Methyl-2-oxobutanoic acid. (R)-2,3-Dihydroxy-3-methylbutanoate <=> 3-Methyl-2-oxobutanoic acid + H2O (R04441, EC 4.2.1.9). Catalysed by dihydroxy-acid dehydratase: Cag_1906.
5. 3-Methyl-2-oxobutanoic acid => L-Valine. L-Valine + 2-Oxoglutarate <=> 3-Methyl-2-oxobutanoic acid + L-Glutamate (R01214, EC 2.6.1.42). Catalysed by branched-chain amino acid aminotransferase: Cag_1779.
6. New starting compound: 2-Oxobutanoate => (S)-2-Aceto-2-hydroxybutanoate. Pyruvate + 2-Oxobutanoate <=> (S)-2-Aceto-2-hydroxybutanoate + CO2 (R08648, EC 2.2.1.6). Catalysed by acetolactate synthase I/II/III large subunit: Cag_1905; acetolactate synthase I/III small subunit: Cag_1903.
7. (S)-2-Aceto-2-hydroxybutanoate <=> (R)-3-Hydroxy-3-methyl-2-oxopentanoate (R05069, EC 1.1.1.86). Catalysed by ketol-acid reductoisomerase: Cag_1902.
8. (R)-3-Hydroxy-3-methyl-2-oxopentanoate <=> (R)-2,3-Dihydroxy-3-methylpentanoate. (R)-2,3-Dihydroxy-3-methylpentanoate + NADP+ <=> (R)-3-Hydroxy-3-methyl-2-oxopentanoate + NADPH + H+ (R05068, EC 1.1.1.86). Catalysed by ketol-acid reductoisomerase: Cag_1902.
9. (R)-2,3-Dihydroxy-3-methylpentanoate => (S)-3-Methyl-2-oxopentanoic acid. (R)-2,3-Dihydroxy-3-methylpentanoate <=> (S)-3-Methyl-2-oxopentanoic acid + H2O (R05070, EC 4.2.1.9). Catalysed by dihydroxy-acid dehydratase: Cag_1906.
10. (S)-3-Methyl-2-oxopentanoic acid => L-Isoleucine. L-Isoleucine + 2-Oxoglutarate <=> (S)-3-Methyl-2-oxopentanoic acid + L-Glutamate (R02199, EC 2.6.1.42). Catalysed by branched-chain amino acid aminotransferase: Cag_1779.

[Leucine biosynthesis, 2-oxoisovalerate => 2-oxoisocaproate (module M00432, complete in this genome)]
1. 3-Methyl-2-oxobutanoic acid + Acetyl-CoA => alpha-Isopropylmalate. alpha-Isopropylmalate + CoA <=> Acetyl-CoA + 3-Methyl-2-oxobutanoic acid + H2O (R01213, EC 2.3.3.13). Catalysed by 2-isopropylmalate synthase: Cag_1898, Cag_1673.
2. alpha-Isopropylmalate <=> (2R,3S)-3-Isopropylmalate. alpha-Isopropylmalate <=> 2-Isopropylmaleate + H2O (R03968, EC 4.2.1.33). Catalysed by 3-isopropylmalate/(R)-2-methylmalate dehydratase large subunit: Cag_1900; 3-isopropylmalate/(R)-2-methylmalate dehydratase small subunit: Cag_1899. Then: (2R,3S)-3-Isopropylmalate <=> 2-Isopropylmaleate + H2O (R04001, EC 4.2.1.33). Catalysed by 3-isopropylmalate/(R)-2-methylmalate dehydratase large subunit: Cag_1900; 3-isopropylmalate/(R)-2-methylmalate dehydratase small subunit: Cag_1899.
3. (2R,3S)-3-Isopropylmalate => 4-Methyl-2-oxopentanoate. (2R,3S)-3-Isopropylmalate + NAD+ <=> (2S)-2-Isopropyl-3-oxosuccinate + NADH + H+ (R04426, EC 1.1.1.85). Catalysed by 3-isopropylmalate dehydrogenase: Cag_1901. Then: 4-Methyl-2-oxopentanoate + CO2 <=> (2S)-2-Isopropyl-3-oxosuccinate (R01652). Non-enzymatic.

[Isoleucine biosynthesis, pyruvate => 2-oxobutanoate (module M00535, partly present)]
1. Pyruvate => (R)-2-Methylmalate. Reaction R07399. No gene is listed for this step.
2. (R)-2-Methylmalate => 2-Methylmaleate. (R)-2-Methylmalate <=> 2-Methylmaleate + H2O (R03896, EC 4.2.1.35). Catalysed by 3-isopropylmalate/(R)-2-methylmalate dehydratase large subunit: Cag_1900; 3-isopropylmalate/(R)-2-methylmalate dehydratase small subunit: Cag_1899.
3. 2-Methylmaleate => D-erythro-3-Methylmalate. 2-Methylmaleate + H2O <=> D-erythro-3-Methylmalate (R03898, EC 4.2.1.35). Catalysed by 3-isopropylmalate/(R)-2-methylmalate dehydratase large subunit: Cag_1900; 3-isopropylmalate/(R)-2-methylmalate dehydratase small subunit: Cag_1899.
4. D-erythro-3-Methylmalate => 2-Oxobutanoate. 2-Oxobutanoate + CO2 + NADH + H+ <=> D-erythro-3-Methylmalate + NAD+ (R00994, EC 1.1.1.85). Catalysed by 3-isopropylmalate dehydrogenase: Cag_1901.

[Further reactions]
* L-Leucine <=> 4-Methyl-2-oxopentanoate. L-Leucine + 2-Oxoglutarate <=> 4-Methyl-2-oxopentanoate + L-Glutamate (R01090, EC 2.6.1.42). Catalysed by branched-chain amino acid aminotransferase: Cag_1779.

[Modules complete in this genome]
* Valine/isoleucine biosynthesis, pyruvate => valine / 2-oxobutanoate => isoleucine (M00019)
* Leucine biosynthesis, 2-oxoisovalerate => 2-oxoisocaproate (M00432)
